Acylcarnitine octa-2,4-dienoylcarnitine (SMP0123391, PW124847)

Organism: Homo sapiens
Category: Metabolic

Reactions among these elements
1. Malonyl-CoA => Acetyl-CoA + Carbon dioxide; enzyme: Malonyl-CoA decarboxylase, mitochondrial (MLYCD)
2. Acetyl-CoA + L-Carnitine <=> L-Acetylcarnitine + Coenzyme A; enzyme: Carnitine O-acetyltransferase (CRAT)
3. L-Acetylcarnitine + L-Carnitine => Acetyl-CoA + Coenzyme A; enzyme: Carnitine O-acetyltransferase (CRAT)
4. Acetyl-CoA => Malonyl-CoA; enzyme: Acetyl-CoA carboxylase 1 (ACACA)

Proteins
Carnitine O-palmitoyltransferase 1, liver isoform (CPT1A, P50416); Long-chain fatty acid transport protein 1 (SLC27A1, Q6PCB7); Mitochondrial carnitine/acylcarnitine carrier protein (SLC25A20, O43772); Long-chain-fatty-acid--CoA ligase 1 (ACSL1, P33121); Acetyl-CoA carboxylase 1 (ACACA, Q13085); Malonyl-CoA decarboxylase, mitochondrial (MLYCD, O95822); Carnitine O-palmitoyltransferase 2, mitochondrial (CPT2, P23786); Carnitine O-acetyltransferase (CRAT, P43155); Transporter

Genes in the diagram
SLC22A5

Compounds and other labels in the diagram
Acetyl-CoA; Adenosine monophosphate; Adenosine triphosphate; Biotin; Carbon dioxide; Coenzyme A; Fatty Acids; L-Acetylcarnitine; L-Carnitine; Magnesium; Malonyl-CoA; Manganese; Pyrophosphate

Summary
octa-2,4-dienoylcarnitine is an acylcarnitine. The general role of acylcarnitines is to transport acyl-groups, organic acids and fatty acids, from the cytoplasm into the mitochondria so that they can be broken down to produce energy. As part of this process, octa-2,4-dienoic acid is first transported into the cell via the long-chain fatty acid transport protein 1 (FATP1). Once inside the cell it undergoes a reaction to form an acyl-CoA derivative called octa-2,4-dienoyl-CoA. This reaction is facilitated by the long-chain fatty-acid CoA ligase 1 protein, which adds a CoA moiety to appropriate acyl groups. Many acyl-CoA groups will then further react with other zwitterionic compounds such as carnitine (to form acylcarnitines) and amino acids (to form acyl amides). The carnitine needed to form acylcarnitines inside the cell is transported into the cell by the organic cation/carnitine transporter 2. In forming an acylcarnitine derivative, octa-2,4-dienoyl-CoA reacts with L-carnitine to form octa-2,4-dienoylcarnitine. This reaction is catalyzed by carnitine O-palmitoyltransferase. This enzyme resides in the mitochondrial outer membrane. While this reaction takes place, the octa-2,4-dienoylcarnitine is moved into the mitochondrial intermembrane space. Following the reaction, the newly synthesized acylcarnitine is transported into the mitochondrial matrix by a mitochondrial carnitine/acylcarnitine carrier protein found in the mitochondrial inner membrane. Once in the matrix, octa-2,4-dienoylcarnitine can react with the carnitine O-palmitoyltransferase 2 enzyme found in the mitochondrial inner membrane to once again form octa-2,4-dienoyl-CoA and L-carnitine. octa-2,4-dienoyl-CoA then enters into the mitochondrial beta-oxidation pathway to form aceytl-CoA. Acetyl-CoA can go on to enter the TCA cycle, or it can react with L-carnitine to form L-acetylcarnitine in a reaction catalyzed by Carnitine O-acetyltransferase. This reaction can occur in both directions, and L-acetylcarnitine and CoA can react to form acetyl-CoA and L-carnitine in certain circumstances. Finally, acetyl-CoA in the cytosol can be catalyzed by acetyl-CoA carboxylase 1 to form malonyl-CoA, which inhibits the action of carnitine O-palmitoyltransferase 1, thereby preventing octa-2,4-dienoylcarnitine from forming and thereby preventing it from being transported into the mitochondria.

References
PMID 1607358, PMID 8584017, PMID 14702039, PMID 12189492, PMID 7892212